Organism: Ascoidea rubescens DSM 1968. Proteins placed by automatic annotation (unreviewed entries).

Sub-pathway: L-homocysteine from S-adenosyl-L-homocysteine
Step 1 of 1: adenosylhomocysteinase (EC 3.13.2.1). Genes: ASCRUDRAFT_73159 (A0A1D2VNR5)
  S-adenosyl-L-homocysteine + H2O = L-homocysteine + adenosine [RHEA:21708]

Pathway: L-homocysteine biosynthesis (amino-acid biosynthesis) in Ascoidea rubescens DSM 1968.
